Longevity regulating pathway - multiple species - Monopterus albus (swamp eel)
KEGG pathway malb04213
Organism: Monopterus albus (swamp eel) (Eukaryotes > Animals > Fishes > other Teleostei)
Derived from the reference map by orthology, which does not show that the pathway is active here.
Class: Organismal Systems > Aging

Interactions and regulation (reference wiring, genes placed by orthology):
  Key: -> activation, -| inhibition, => induced expression, =| repressed expression, --- binding, -+- dissociation, ..> indirect effect, -/- lost interaction, ... state change.
  109952337 [INS] group (109952337 [INS], 109955249 [INS], 109959979 [INS], 109968712 [INS]) -> insra/insrb
  insra/insrb -> irs4b/109955690 [IRS2]
  irs4b/109955690 [IRS2] -> pik3cb group (pik3cb, pik3ca, pik3cd, pik3r3b, pik3r2, pik3r1, 109974067 [PIK3CA_B_D], 109957384 [PIK3R1_2_3], 109966856 [PIK3R1_2_3], 109970672 [PIK3R1_2_3])
  pik3cb group -> Phosphatidylinositol-3,4,5-trisphosphate
  Phosphatidylinositol-3,4,5-trisphosphate -> akt2 group (akt2, akt3a, akt1, akt3b, 109972703 [AKT])
  akt2 group -> adcy1a group (adcy1a, adcy2a, adcy2b, adcy3b, adcy5, adcy6, adcy7, adcy8, adcy9b, 109957656 [ADCY1], 109952263 [ADCY3], 109968886 [ADCY6], 109971087 [ADCY8], 109972278 [ADCY9])
  akt2 group -| foxo1a/109959485 [FOXO1] (phosphorylation)
  akt2 group -> mtor/rptor/akt1s1 (phosphorylation)
  akt2 group -> prkaa2 group (prkaa2, prkaa1, prkab1b, prkab1a, prkab2, prkag3b, prkag3a, prkag1, prkag2, 109957758 [PRKAG]) (indirect effect)
  adcy1a group -> 3',5'-Cyclic AMP
  3',5'-Cyclic AMP -> prkacab group (prkacab, prkacbb, prkacba, prkacaa)
  prkacab group -| foxo1a/109959485 [FOXO1] (phosphorylation)
  foxo1a/109959485 [FOXO1] => sod2; cat; atg5
  prkaa2 group -| mtor/rptor/akt1s1
  mtor/rptor/akt1s1 -> rps6kb1b/rps6kb1a/109956821 [RPS6KB] (phosphorylation)
  igf1/109971005 [IGF1] -> igf1ra/109969948 [IGF1R]
  igf1ra/109969948 [IGF1R] -> hrasa/kras/109958833 [KRAS]
  hrasa/kras/109958833 [KRAS] -> pik3cb group
  igf1 group (igf1, 109952337 [INS], 109955249 [INS], 109959979 [INS], 109968712 [INS], 109971005 [IGF1]) -> igf1ra/109969948 [IGF1R]
  igf1ra/109969948 [IGF1R] -> pik3cb group
  akt2 group -> mtor/rptor (phosphorylation)
  mtor/rptor -> rps6kb1b/rps6kb1a/109956821 [RPS6KB] (phosphorylation)
  mtor/rptor -| eif4ebp2
  eif4ebp2 => sod2/sod1; hspa1b group (hspa1b, hsc70, cryab, hspb6, 109953735 [HSPA1_6_8], 109967531 [HSPA1_6_8], 109967559 [HSPA1_6_8], 109972024 [HSPA1_6_8], 109972025 [HSPA1_6_8], 109973094 [HSPA1_6_8])
  sirt1 -> foxo1a/109959485 [FOXO1]
  prkaa2 group -| mtor/rptor
  hdac2/109965029 [HDAC1_2]/109970521 [HDAC1_2] -| sirt1 (indirect effect)
  insra/insrb -> pik3ca group (pik3cb, pik3ca, pik3cd, 109974067 [PIK3CA_B_D])
  pik3ca group -> Phosphatidylinositol-3,4,5-trisphosphate
  rps6kb1b/rps6kb1a/109956821 [RPS6KB] -| foxa2/109953546 [FOXA2]
  foxa2/109953546 [FOXA2] => sod2; cat

Genes:
  pik3cb (109951867): phosphatidylinositol 4,5-bisphosphate 3-kinase catalytic subunit beta isoform [K00922; EC 2.7.1.153]
  pik3ca (109969865): phosphatidylinositol 4,5-bisphosphate 3-kinase catalytic subunit alpha isoform isoform X1 [K00922; EC 2.7.1.153]
  pik3cd (109971552): phosphatidylinositol 4,5-bisphosphate 3-kinase catalytic subunit delta isoform isoform X1 [K00922; EC 2.7.1.153]
  109974067: phosphatidylinositol 4,5-bisphosphate 3-kinase catalytic subunit alpha isoform-like [K00922; EC 2.7.1.153]
  109957384: phosphatidylinositol 3-kinase regulatory subunit alpha-like isoform X1 [K02649]
  pik3r3b (109965201): phosphatidylinositol 3-kinase regulatory subunit gamma isoform X1 [K02649]
  109966856: phosphatidylinositol 3-kinase regulatory subunit gamma-like isoform X1 [K02649]
  pik3r2 (109969301): phosphatidylinositol 3-kinase regulatory subunit beta [K02649]
  pik3r1 (109969763): phosphatidylinositol 3-kinase regulatory subunit alpha isoform X1 [K02649]
  109970672: phosphatidylinositol 3-kinase regulatory subunit gamma-like [K02649]
  hrasa (109970774): GTPase HRas [K02833]
  109953735: heat shock 70 kDa protein 1-like [K03283]
  109967531: heat shock 70 kDa protein 1-like [K03283]
  109967559: heat shock 70 kDa protein 1 [K03283]
  hspa1b (109971588): heat shock 70 kDa protein-like [K03283]
  hsc70 (109971690): heat shock cognate 71 kDa protein-like [K03283]
  109972024: heat shock cognate 70 kDa protein [K03283]
  109972025: heat shock cognate 71 kDa protein-like [K03283]
  109973094: heat shock cognate 71 kDa protein-like [K03283]
  clpb (109970568): caseinolytic peptidase B protein homolog [K03695]
  cat (109974662): catalase [K03781; EC 1.11.1.6]
  prkacab (109952408): cAMP-dependent protein kinase catalytic subunit alpha [K04345; EC 2.7.11.11]
  prkacbb (109957708): cAMP-dependent protein kinase catalytic subunit beta [K04345; EC 2.7.11.11]
  prkacba (109958253): cAMP-dependent protein kinase catalytic subunit beta-like isoform X1 [K04345; EC 2.7.11.11]
  prkacaa (109965931): cAMP-dependent protein kinase catalytic subunit alpha [K04345; EC 2.7.11.11]
  akt2 (109960381): RAC-beta serine/threonine-protein kinase [K04456; EC 2.7.11.1]
  akt3a (109962723): RAC-gamma serine/threonine-protein kinase isoform X1 [K04456; EC 2.7.11.1]
  akt1 (109968350): RAC-alpha serine/threonine-protein kinase [K04456; EC 2.7.11.1]
  109972703: RAC-beta serine/threonine-protein kinase-like [K04456; EC 2.7.11.1]
  akt3b (109974815): RAC-gamma serine/threonine-protein kinase-like [K04456; EC 2.7.11.1]
  109952337: insulin-like [K04526]
  109955249: insulin-like [K04526]
  109959979: insulin-like [K04526]
  109968712: insulin [K04526]
  insra (109955317): insulin receptor-like [K04527; EC 2.7.10.1]
  insrb (109967473): LOW QUALITY PROTEIN: insulin receptor-like [K04527; EC 2.7.10.1]
  sod2 (109953134): superoxide dismutase [Mn], mitochondrial [K04564; EC 1.15.1.1]
  sod1 (109959219): superoxide dismutase [Cu-Zn] isoform X1 [K04565; EC 1.15.1.1]
  109956821: ribosomal protein S6 kinase beta-2-like isoform X1 [K04688; EC 2.7.11.1]
  rps6kb1b (109960282): ribosomal protein S6 kinase beta-1-like [K04688; EC 2.7.11.1]
  rps6kb1a (109967059): ribosomal protein S6 kinase beta-1-like isoform X1 [K04688; EC 2.7.11.1]
  igf1ra (109966709): insulin-like growth factor 1 receptor [K05087; EC 2.7.10.1]
  109969948: insulin-like growth factor 1 receptor isoform X1 [K05087; EC 2.7.10.1]
  igf1 (109967822): insulin-like growth factor I isoform X1 [K05459]
  109971005: insulin-like growth factor I [K05459]
  109965029: probable histone deacetylase 1-B isoform X1 [K06067; EC 3.5.1.98]
  hdac2 (109966570): histone deacetylase 2 isoform X1 [K06067; EC 3.5.1.98]
  109970521: probable histone deacetylase 1-B [K06067; EC 3.5.1.98]
  109955690: insulin receptor substrate 2-like isoform X1 [K07187]
  irs4b (109973872): insulin receptor substrate 2-B-like [K07187]
  prkaa2 (109962062): 5'-AMP-activated protein kinase catalytic subunit alpha-2 isoform X1 [K07198; EC 2.7.11.31]
  prkaa1 (109971334): 5'-AMP-activated protein kinase catalytic subunit alpha-1 [K07198; EC 2.7.11.31]
  prkab1b (109954814): 5'-AMP-activated protein kinase subunit beta-1-like [K07199]
  prkab1a (109960834): 5'-AMP-activated protein kinase subunit beta-1 [K07199]
  prkab2 (109969252): 5'-AMP-activated protein kinase subunit beta-2-like [K07199]
  prkag3b (109952774): 5'-AMP-activated protein kinase subunit gamma-1-like [K07200]
  prkag3a (109955726): 5'-AMP-activated protein kinase subunit gamma-1-like [K07200]
  109957758: 5'-AMP-activated protein kinase subunit gamma-1-like isoform X1 [K07200]
  prkag1 (109964519): 5'-AMP-activated protein kinase subunit gamma-1 isoform X1 [K07200]
  prkag2 (109974987): 5'-AMP-activated protein kinase subunit gamma-2 [K07200]
  109959485: forkhead box protein O1 [K07201]
  foxo1a (109968458): forkhead box protein O1 [K07201]
  mtor (109967123): LOW QUALITY PROTEIN: serine/threonine-protein kinase mTOR [K07203; EC 2.7.11.1]
  rptor (109956793): LOW QUALITY PROTEIN: regulatory-associated protein of mTOR [K07204]
  109958833: GTPase HRas-like [K07827]
  kras (109970760): GTPase KRas isoform X1 [K07827]
  109953546: forkhead box protein A2, hepatocyte nuclear factor 3-beta [K08035]
  foxa2 (109965012): forkhead box protein A2, hepatocyte nuclear factor 3-beta [K08035]
  109957656: adenylate cyclase type 1-like isoform X1 [K08041; EC 4.6.1.1]
  adcy1a (109961254): adenylate cyclase type 1-like isoform X1 [K08041; EC 4.6.1.1]
  adcy2a (109958353): adenylate cyclase type 2-like isoform X1 [K08042; EC 4.6.1.1]
  adcy2b (109971723): adenylate cyclase type 2-like isoform X1 [K08042; EC 4.6.1.1]
  109952263: LOW QUALITY PROTEIN: adenylate cyclase type 3-like [K08043; EC 4.6.1.1]
  adcy3b (109973848): adenylate cyclase type 3-like [K08043; EC 4.6.1.1]
  adcy5 (109974016): adenylate cyclase type 5 isoform X1 [K08045; EC 4.6.1.1]
  adcy6 (109966043): adenylate cyclase type 6 [K08046; EC 4.6.1.1]
  109968886: adenylate cyclase type 6-like [K08046; EC 4.6.1.1]
  adcy7 (109955816): adenylate cyclase type 7 isoform X1 [K08047; EC 4.6.1.1]
  adcy8 (109970259): adenylate cyclase type 8 isoform X1 [K08048; EC 4.6.1.1]
  109971087: LOW QUALITY PROTEIN: adenylate cyclase type 8-like [K08048; EC 4.6.1.1]
  109972278: adenylate cyclase type 9-like [K08049; EC 4.6.1.1]
  adcy9b (109972902): adenylate cyclase type 9 [K08049; EC 4.6.1.1]
  atg5 (109968941): autophagy protein 5 isoform X1 [K08339]
  cryab (109959280): alpha-crystallin B chain [K09542]
  hspb6 (109971695): heat shock protein beta-6 [K09542]
  sirt1 (109961229): NAD-dependent protein deacetylase sirtuin-1 [K11411; EC 2.3.1.286]
  akt1s1 (109963177): proline-rich AKT1 substrate 1 [K16184]
  eif4ebp2 (109961947): eukaryotic translation initiation factor 4E-binding protein 2 isoform X1 [K18644]
